Pathway: Cysteine and methionine metabolism - Microbacterium paraoxydans
KEGG pathway mpao00270
Organism: Microbacterium paraoxydans (Prokaryotes > Bacteria > Actinomycetota > Microbacterium)
Derived from the reference map by orthology, which does not show that the pathway is active here.
Class: Metabolism > Amino acid metabolism

[Methionine biosynthesis, aspartate => homoserine => methionine (module M00017, complete in this genome)]
1) L-Aspartate => 4-Phospho-L-aspartate. ATP + L-Aspartate <=> ADP + 4-Phospho-L-aspartate (R00480, EC 2.7.2.4). Catalysed by aspartate kinase: IZR02_12545.
2) 4-Phospho-L-aspartate => L-Aspartate 4-semialdehyde. L-Aspartate 4-semialdehyde + Orthophosphate + NADP+ <=> 4-Phospho-L-aspartate + NADPH + H+ (R02291, EC 1.2.1.11). Catalysed by aspartate-semialdehyde dehydrogenase: IZR02_12540.
3) L-Aspartate 4-semialdehyde <=> L-Homoserine. L-Homoserine + NAD+ <=> L-Aspartate 4-semialdehyde + NADH + H+ (R01773, EC 1.1.1.3). Catalysed by homoserine dehydrogenase: IZR02_06445. Alternatively: L-Homoserine + NADP+ <=> L-Aspartate 4-semialdehyde + NADPH + H+ (R01775, EC 1.1.1.3). Catalysed by homoserine dehydrogenase: IZR02_06445.
4) L-Homoserine <=> O-Succinyl-L-homoserine. Succinyl-CoA + L-Homoserine <=> CoA + O-Succinyl-L-homoserine (R01777, EC 2.3.1.46). Catalysed by homoserine O-acetyltransferase/O-succinyltransferase: IZR02_06145.
5) O-Succinyl-L-homoserine => L-Cystathionine. O-Succinyl-L-homoserine + L-Cysteine <=> L-Cystathionine + Succinate (R03260, EC 2.5.1.48). Catalysed by cystathionine gamma-synthase: IZR02_12675.
6) From the product of step 3: L-Homoserine => O-Phospho-L-homoserine. ATP + L-Homoserine <=> ADP + O-Phospho-L-homoserine (R01771, EC 2.7.1.39). Catalysed by homoserine kinase: IZR02_06450.
7) O-Phospho-L-homoserine => L-Cystathionine. Reaction R13363. No gene is listed for this step.
8) L-Cystathionine => L-Homocysteine. L-Cystathionine + H2O <=> L-Homocysteine + Ammonia + Pyruvate (R01286, EC 4.4.1.13). Catalysed by cysteine-S-conjugate beta-lyase: IZR02_09265.
9) L-Homocysteine => L-Methionine. 5-Methyltetrahydropteroyltri-L-glutamate + L-Homocysteine <=> Tetrahydropteroyltri-L-glutamate + L-Methionine (R04405, EC 2.1.1.14). Catalysed by 5-methyltetrahydropteroyltriglutamate--homocysteine methyltransferase: metE (IZR02_10860).

[Cysteine biosynthesis, serine => cysteine (module M00021, complete in this genome)]
1) L-Serine <=> O-Acetyl-L-serine. L-Serine + Acetyl-CoA <=> O-Acetyl-L-serine + CoA (R00586, EC 2.3.1.30). Catalysed by serine O-acetyltransferase: cysE (IZR02_06485).
2) O-Acetyl-L-serine + Hydrogen sulfide => L-Cysteine. O-Acetyl-L-serine + Hydrogen sulfide <=> L-Cysteine + Acetate (R00897, EC 2.5.1.47). Catalysed by cysteine synthase: cysK (IZR02_06490).

[Methionine degradation (module M00035, partly present)]
1) L-Methionine => S-Adenosyl-L-methionine. Orthophosphate + Diphosphate + S-Adenosyl-L-methionine <=> ATP + L-Methionine + H2O (R00177, EC 2.5.1.6). Catalysed by S-adenosylmethionine synthetase: IZR02_08310.
2) S-Adenosyl-L-methionine => S-Adenosyl-L-homocysteine. Reaction R04858. No gene is listed for this step.
3) S-Adenosyl-L-homocysteine => L-Homocysteine. Reaction R00192. No gene is listed for this step.
4) L-Serine + L-Homocysteine => L-Cystathionine. L-Serine + L-Homocysteine <=> L-Cystathionine + H2O (R01290, EC 4.2.1.22). Catalysed by cystathionine beta-synthase: IZR02_12680.

[Further reactions]
5'-Methylthioadenosine => 5-Methylthio-D-ribose. 5'-Methylthioadenosine + H2O <=> Adenine + 5-Methylthio-D-ribose (R01401, EC 3.2.2.9). Catalysed by adenosylhomocysteine nucleosidase: IZR02_03285.
S-Adenosyl-L-homocysteine => S-Ribosyl-L-homocysteine. S-Adenosyl-L-homocysteine + H2O <=> S-Ribosyl-L-homocysteine + Adenine (R00194, EC 3.2.2.9). Catalysed by adenosylhomocysteine nucleosidase: IZR02_03285.
L-Methionine => Methanethiol. L-Methionine + H2O <=> Methanethiol + Ammonia + 2-Oxobutanoate (R00654, EC 4.4.1.11). Catalysed by methionine-gamma-lyase: IZR02_16195.
Methanethiol => L-Methionine. O-Acetyl-L-homoserine + Methanethiol <=> L-Methionine + Acetate (R00651, EC 2.5.1.49). Catalysed by O-acetylhomoserine (thiol)-lyase: IZR02_06150, IZR02_07360, IZR02_10085.
L-Homoserine => O-Acetyl-L-homoserine. Acetyl-CoA + L-Homoserine <=> CoA + O-Acetyl-L-homoserine (R01776, EC 2.3.1.31). Catalysed by homoserine O-acetyltransferase/O-succinyltransferase: IZR02_06145.
O-Acetyl-L-homoserine => L-Homocysteine. O-Acetyl-L-homoserine + Hydrogen sulfide <=> L-Homocysteine + Acetate (R01287, EC 2.5.1.49). Catalysed by O-acetylhomoserine (thiol)-lyase: IZR02_06150, IZR02_07360, IZR02_10085.
O-Acetyl-L-homoserine => L-Homocysteine. O-Acetyl-L-homoserine + Thiosulfate + Thioredoxin + H+ <=> L-Homocysteine + Sulfite + Thioredoxin disulfide + Acetate (R02026). Catalysed by cystathionine gamma-synthase: IZR02_12675; O-acetylhomoserine (thiol)-lyase: IZR02_06150, IZR02_07360, IZR02_10085.
O-Acetyl-L-homoserine => L-Cystathionine. O-Acetyl-L-homoserine + L-Cysteine <=> L-Cystathionine + Acetate (R03217, EC 2.5.1.48). Catalysed by cystathionine gamma-synthase: IZR02_12675.
O-Succinyl-L-homoserine => 2-Oxobutanoate. O-Succinyl-L-homoserine + H2O <=> 2-Oxobutanoate + Succinate + Ammonia (R00999, EC 2.5.1.48). Catalysed by cystathionine gamma-synthase: IZR02_12675.
2-Oxobutanoate <=> (S)-2-Aminobutanoate. (S)-2-Aminobutanoate + 2-Oxoglutarate <=> 2-Oxobutanoate + L-Glutamate (R10991, EC 2.6.1.42). Catalysed by branched-chain amino acid aminotransferase: IZR02_07250.
O-Succinyl-L-homoserine => L-Homocysteine. O-Succinyl-L-homoserine + Hydrogen sulfide <=> L-Homocysteine + Succinate (R01288, EC 2.5.1.48). Catalysed by cystathionine gamma-synthase: IZR02_12675.
L-Cysteine <=> Pyruvate. L-Cysteine + H2O <=> Hydrogen sulfide + Pyruvate + Ammonia (R00782, EC 4.4.1.13). Catalysed by cysteine-S-conjugate beta-lyase: IZR02_09265.
3-Sulfino-L-alanine => 3-Sulfinylpyruvate. 3-Sulfino-L-alanine + 2-Oxoglutarate <=> 3-Sulfinylpyruvate + L-Glutamate (R02619, EC 2.6.1.1). Catalysed by aspartate aminotransferase: IZR02_12910.
Mercaptopyruvate => 3-Mercaptolactate. 3-Mercaptolactate + NAD+ <=> Mercaptopyruvate + NADH + H+ (R03104, EC 1.1.1.27). Catalysed by L-lactate dehydrogenase: IZR02_08955.
Mercaptopyruvate => Pyruvate. Mercaptopyruvate + Thioredoxin <=> Hydrogen sulfide + Pyruvate + Thioredoxin disulfide (R03105, EC 2.8.1.2). Catalysed by thiosulfate/3-mercaptopyruvate sulfurtransferase: IZR02_08660, IZR02_16150.
L-Cysteine <=> Mercaptopyruvate. L-Cysteine + 2-Oxoglutarate <=> Mercaptopyruvate + Glutamate (R00896, EC 2.6.1.1). Catalysed by aspartate aminotransferase: IZR02_12910.
L-Cysteate <=> 3-Sulfopyruvate. L-Cysteate + 2-Oxoglutarate <=> 3-Sulfopyruvate + L-Glutamate (R02433, EC 2.6.1.1). Catalysed by aspartate aminotransferase: IZR02_12910.
L-Cystine => Thiocysteine. L-Cystine + H2O <=> Pyruvate + Ammonia + Thiocysteine (R02408, EC 4.4.1.13). Catalysed by cysteine-S-conjugate beta-lyase: IZR02_09265.
L-Serine => Dehydroalanine. L-Serine <=> Dehydroalanine + H2O (R00590, EC 4.3.1.17). Catalysed by L-serine dehydratase: IZR02_02955.
O-Phospho-L-serine <=> 3-Phosphonooxypyruvate. O-Phospho-L-serine + 2-Oxoglutarate <=> 3-Phosphonooxypyruvate + L-Glutamate (R04173, EC 2.6.1.52). Catalysed by phosphoserine aminotransferase: IZR02_12130.
3-Phosphonooxypyruvate <=> 3-Phospho-D-glycerate. 3-Phospho-D-glycerate + NAD+ <=> 3-Phosphonooxypyruvate + NADH + H+ (R01513, EC 1.1.1.95). Catalysed by D-3-phosphoglycerate dehydrogenase / 2-oxoglutarate reductase: IZR02_01125, IZR02_02215, IZR02_07230, IZR02_14900.
O-Phospho-L-serine => L-Cysteine. O-Phospho-L-serine + Hydrogen sulfide <=> L-Cysteine + Orthophosphate (R07274, EC 2.5.1.47). Catalysed by cysteine synthase: cysK.
(2R)-3-Sulfolactate <=> 3-Sulfopyruvate. (2R)-3-Sulfolactate + NAD+ <=> 3-Sulfopyruvate + NADH + H+ (R07136, EC 1.1.1.37). Catalysed by malate dehydrogenase: IZR02_02460.

[Modules complete in this genome]
Cysteine biosynthesis, serine => cysteine (M00021)
Methionine biosynthesis, aspartate => homoserine => methionine (M00017)
